Organism: Zygotorulaspora mrakii. Proteins placed by automatic annotation (unreviewed entries).

Member: very-long-chain (3R)-3-hydroxyacyl-CoA dehydratase (EC 4.2.1.134). Genes: HG535_0H01030 (A0A7H9B849)
  a very-long-chain (3R)-3-hydroxyacyl-CoA = a very-long-chain (2E)-enoyl-CoA + H2O [RHEA:45812]
Member: very-long-chain 3-oxoacyl-CoA reductase (EC 1.1.1.330). Genes: HG535_0C01220 (A0A7H9AZW5)
  a very-long-chain (3R)-3-hydroxyacyl-CoA + NADP(+) = a very-long-chain 3-oxoacyl-CoA + NADPH + H(+) [RHEA:48680]

Pathway: fatty acid biosynthesis (lipid metabolism) in Zygotorulaspora mrakii.
